Terpenoid backbone biosynthesis in Aliivibrio finisterrensis
Subsystem of Aliivibrio_finisterrensis_MAG_01__testmultiplegenomes_RAST_fbamodel_SEED_model (TheMEMOLab/SalmonMicrobialGenomeAtlas_SMGA), a genome-scale metabolic model of Aliivibrio finisterrensis. It holds 11 reactions and 8 genes.
The model file names no subsystems; reactions are grouped by the subsystem or pathway that their identifiers have in BiGG, VMH, KEGG or MetaCyc, so a group may be only a fragment of its pathway.

1. 1-Deoxy-D-xylulose-5-phosphate isomeroreductase (rxn03958_c0), EC 1.1.1.267
   NADP + 2-C-methyl-D-erythritol4-phosphate <=> NADPH + H+ + 1-deoxy-D-xylulose5-phosphate  (cytosol_0)
   Genes: Aliivibrio_finisterrensis_MAG_01__testmultiplegenomes.RAST.CDS.816

2. 1-hydroxy-2-methyl-2-(E)-butenyl 4-diphosphate reductase (dmpp) (rxn08352_c0), EC 1.17.1.2
   NADH + H+ + 1-Hydroxy-2-methyl-2-butenyl 4-diphosphate => H2O + NAD + DMAPP  (cytosol_0)
   Genes: Aliivibrio_finisterrensis_MAG_01__testmultiplegenomes.RAST.CDS.1430

3. Isopentenyl-diphosphate delta3-delta2-isomerase (rxn00830_c0), EC 5.3.3.2
   Isopentenyldiphosphate <=> DMAPP  (cytosol_0)
   Genes: Aliivibrio_finisterrensis_MAG_01__testmultiplegenomes.RAST.CDS.337

4. Dimethylallyl-diphosphate:isopentenyl-diphosphate (rxn01213_c0), EC 2.5.1.1
   Isopentenyldiphosphate + DMAPP => PPi + H+ + Geranyldiphosphate  (cytosol_0)
   Genes: Aliivibrio_finisterrensis_MAG_01__testmultiplegenomes.RAST.CDS.897

5. Geranyl-diphosphate:isopentenyl-diphosphate geranyltrans-transferase (rxn01466_c0), EC 2.5.1.10
   Isopentenyldiphosphate + Geranyldiphosphate => PPi + H+ + Farnesyldiphosphate  (cytosol_0)
   Genes: Aliivibrio_finisterrensis_MAG_01__testmultiplegenomes.RAST.CDS.897

6. 2E 6E farnesyl diphosphate isopentenyl diphosphate farnesyltranstransferase adding 5 isopentenyl units (rxn09037_c0), EC 2.5.1.90
   5 Isopentenyldiphosphate + Farnesyldiphosphate => 5 PPi + 5 H+ + Farnesylfarnesylgeraniol  (cytosol_0)
   Genes: Aliivibrio_finisterrensis_MAG_01__testmultiplegenomes.RAST.CDS.610

7. CTP: 2-C-Methyl-D-erythritol 4-phosphate cytidylyltransferase (rxn03907_c0), EC 2.7.7.60
   CTP + 2-C-methyl-D-erythritol4-phosphate => PPi + 4--cytidine5-diphospho-2-C-methyl-D-erythritol  (cytosol_0)
   Genes: Aliivibrio_finisterrensis_MAG_01__testmultiplegenomes.RAST.CDS.186

8. ATP 4 Cytidine 5 diphospho 2 C methyl D erythritol 2 phosphotransferase (rxn03908_c0), EC 2.7.1.148
   ATP + 4--cytidine5-diphospho-2-C-methyl-D-erythritol => ADP + H+ + 2-phospho-4--cytidine5-diphospho-2-C-methyl-D-erythritol  (cytosol_0)
   Genes: Aliivibrio_finisterrensis_MAG_01__testmultiplegenomes.RAST.CDS.556

9. 2 Phospho 4 cytidine 5 diphospho 2 C methyl D erythritol CMP lyase cyclizing (rxn03910_c0), EC 4.6.1.12
   2-phospho-4--cytidine5-diphospho-2-C-methyl-D-erythritol <=> CMP + 2-C-methyl-D-erythritol2-4-cyclodiphosphate  (cytosol_0)
   Genes: Aliivibrio_finisterrensis_MAG_01__testmultiplegenomes.RAST.CDS.185

10. isopentenyl-diphosphate:NAD(P)+ oxidoreductase (rxn04113_c0), EC 1.17.1.2
   NADPH + H+ + 1-Hydroxy-2-methyl-2-butenyl 4-diphosphate => H2O + NADP + Isopentenyldiphosphate  (cytosol_0)
   Genes: Aliivibrio_finisterrensis_MAG_01__testmultiplegenomes.RAST.CDS.1430

11. 2E 6E farnesyl diphosphate isopentenyl diphosphate cistransferase adding 8 isopentenyl units (rxn04308_c0), EC 2.5.1.31
   trans,trans,cis-Geranylgeranyl diphosphate + 7 Isopentenyldiphosphate => 7 H+ + Bactoprenyl diphosphate + 7 PPi  (cytosol_0)
   Genes: unknown gene

Genes: Aliivibrio_finisterrensis_MAG_01__testmultiplegenomes.RAST.CDS.816, Aliivibrio_finisterrensis_MAG_01__testmultiplegenomes.RAST.CDS.337, Aliivibrio_finisterrensis_MAG_01__testmultiplegenomes.RAST.CDS.185, Aliivibrio_finisterrensis_MAG_01__testmultiplegenomes.RAST.CDS.556, Aliivibrio_finisterrensis_MAG_01__testmultiplegenomes.RAST.CDS.1430, Aliivibrio_finisterrensis_MAG_01__testmultiplegenomes.RAST.CDS.186, Aliivibrio_finisterrensis_MAG_01__testmultiplegenomes.RAST.CDS.897, Aliivibrio_finisterrensis_MAG_01__testmultiplegenomes.RAST.CDS.610